Organism: Cyanidioschyzon merolae
Source: MapMan bin assignment (Mercator4 X4, Ensembl Plants 39)

Genes assigned to this bin (1):
- CYME_CMT431C (26S proteasome regulatory subunit RPN8)

MapMan bin: Protein degradation > 26S proteasome > regulatory particle > non-ATPase subunits > RPN8 regulatory component
Identifier: 19.2.2.2.7
Parent bin: Protein degradation > 26S proteasome > regulatory particle > non-ATPase subunits
